# Nitrogen metabolism - Chondrus crispus (carragheen)
KEGG pathway ccp00910
Organism: Chondrus crispus (carragheen) (Eukaryotes > Plants > Red algae > Florideophyceae)
Genes are placed on KEGG's reference pathway by orthology. The organism may not use every step.
Class: Metabolism > Energy metabolism

The biological process of the nitrogen cycle is a complex interplay among many microorganisms catalyzing different reactions, where nitrogen is found in various oxidation states ranging from +5 in nitrate to -3 in ammonia. The core nitrogen cycle involves four reduction pathways and two oxidation pathways. Nitrogen fixation is the process of reducing atmospheric molecular nitrogen to ammonia, a biologically useful reduced form incorporated into amino acids and other vital compounds. The ability of fixing atmospheric nitrogen by the nitrogenase enzyme complex is present in restricted prokaryotes (diazotrophs). The other reduction pathways are assimilatory nitrate reduction and dissimilatory nitrate reduction both for conversion to ammonia, and denitrification. Denitrification is a respiration in which nitrate or nitrite is reduced as a terminal electron acceptor under low oxygen or anoxic conditions, producing gaseous nitrogen compounds (N2, NO and N2O) to the atmosphere. The two oxidation pathways are nitrification and anaerobic ammonium oxidation (anammox). Nitrification is the oxidation of ammonia (NH3) with oxygen into nitrite followed by the oxidation of nitrite into nitrate. The first step is performed by ammonia-oxidizing microorganisms (e.g., Nitrosomonas and Nitrosococcus) and the second step by nitrite-oxidizing microorganisms (e.g., Nitrobacter). Anammox is a biochemical process of oxidizing ammonium (NH4+) into dinitrogen gas (N2) using nitrite as an electron acceptor. It occurs in the anammoxosome, a membrane bound compartment inside the cytoplasm, of anammox bacteria (e.g., Planctomycetes).

Assimilatory nitrate reduction, nitrate => ammonia (module M00531, complete in this genome)
(1) Nitrate => Nitrite. Nitrite + NAD+ + H2O <=> Nitrate + NADH + H+ (R00794, EC 1.7.1.1, 1.7.1.2). Catalysed by nitrate reductase (NAD(P)H): CHC_T00003369001, CHC_T00008899001. Alternatively: Nitrite + NADP+ + H2O <=> Nitrate + NADPH + H+ (R00796, EC 1.7.1.2, 1.7.1.3). Catalysed by nitrate reductase (NAD(P)H): CHC_T00003369001, CHC_T00008899001.
(2) Nitrite => Ammonia. Ammonia + 2 H2O + 6 Oxidized ferredoxin <=> Nitrite + 6 Reduced ferredoxin + 6 H+ (R00790, EC 1.7.7.1). Catalysed by ferredoxin-nitrite reductase: CHC_T00003048001.

Further reactions
* Ammonia => L-Glutamine. ATP + L-Glutamate + Ammonia <=> ADP + Orthophosphate + L-Glutamine (R00253, EC 6.3.1.2). Catalysed by glutamine synthetase: CHC_T00010135001, CHC_T00005451001, CHC_T00005454001.
* L-Glutamine => L-Glutamate. 2 L-Glutamate + 2 Oxidized ferredoxin <=> L-Glutamine + 2-Oxoglutarate + 2 Reduced ferredoxin + 2 H+ (R00021, EC 1.4.7.1). Catalysed by glutamate synthase (ferredoxin): gltB (CHC_1080).
* L-Glutamate <=> Ammonia. L-Glutamate + NAD+ + H2O <=> 2-Oxoglutarate + Ammonia + NADH + H+ (R00243, EC 1.4.1.3). Catalysed by glutamate dehydrogenase (NAD(P)+): CHC_T00010235001.
* L-Glutamate <=> Ammonia. L-Glutamate + NADP+ + H2O <=> 2-Oxoglutarate + Ammonia + NADPH + H+ (R00248, EC 1.4.1.3). Catalysed by glutamate dehydrogenase (NAD(P)+): CHC_T00010235001.
* CO2 => HCO3-. HCO3- + H+ <=> CO2 + H2O (R10092, EC 4.2.1.1). Catalysed by carbonic anhydrase: CHC_T00002086001, CHC_T00010311001, CHC_T00010321001.

Other genes on the map
* CHC_T00009493001: Nitrate transporter [K02575]

Compounds on the reference map, across all species
Oxygen; CO2; Ammonia; L-Glutamate; Formate; L-Glutamine; Nitrite; Carbamoyl phosphate; Hydroxylamine; Nitrate; HCO3-; Formamide; Nitric oxide; Nitrogen; Nitrile; Nitrous oxide; Cyanate; Carbamate; Hydrazine; Nitroalkane

Modules complete in this genome
* Assimilatory nitrate reduction, nitrate => ammonia (M00531)

Related pathways
* Arginine biosynthesis; Alanine, aspartate and glutamate metabolism; Cyanoamino acid metabolism; Glyoxylate and dicarboxylate metabolism
